Pathway: Pyrimidine metabolism - Halorussus salilacus
KEGG pathway hayc00240
Organism: Halorussus salilacus (Prokaryotes > Archaea > Methanobacteriota > Halorussus)
Genes are placed on KEGG's reference pathway by orthology. The organism may not use every step.
Class: Metabolism > Nucleotide metabolism

De novo pyrimidine biosynthesis, glutamine (+ PRPP) => UMP (module M00051, complete in this genome)
Step 1: L-Glutamine => Carbamoyl phosphate. 2 ATP + L-Glutamine + HCO3- + H2O <=> 2 ADP + Orthophosphate + L-Glutamate + Carbamoyl phosphate (R00575, EC 6.3.5.5). Catalysed by carbamoyl-phosphate synthase large subunit: carB (NGM10_11085); carbamoyl-phosphate synthase small subunit: carA (NGM10_12605).
Step 2: Carbamoyl phosphate => N-Carbamoyl-L-aspartate. Carbamoyl phosphate + L-Aspartate <=> Orthophosphate + N-Carbamoyl-L-aspartate (R01397, EC 2.1.3.2). Catalysed by aspartate carbamoyltransferase catalytic subunit: pyrB (NGM10_15030); aspartate carbamoyltransferase regulatory subunit: pyrI (NGM10_15025).
Step 3: N-Carbamoyl-L-aspartate <=> (S)-Dihydroorotate. (S)-Dihydroorotate + H2O <=> N-Carbamoyl-L-aspartate (R01993, EC 3.5.2.3). Catalysed by dihydroorotase: NGM10_07190.
Step 4: (S)-Dihydroorotate <=> Orotate. (S)-Dihydroorotate + Quinone <=> Orotate + Hydroquinone (R01868, EC 1.3.5.2). Catalysed by dihydroorotate dehydrogenase: NGM10_08425.
Step 5: Orotate + 5-Phospho-alpha-D-ribose 1-diphosphate <=> Orotidine 5'-phosphate. Orotidine 5'-phosphate + Diphosphate <=> Orotate + 5-Phospho-alpha-D-ribose 1-diphosphate (R01870, EC 2.4.2.10). Catalysed by orotate phosphoribosyltransferase: pyrE (NGM10_09085).
Step 6: Orotidine 5'-phosphate => UMP. Orotidine 5'-phosphate <=> UMP + CO2 (R00965, EC 4.1.1.23). Catalysed by orotidine-5'-phosphate decarboxylase: pyrF (NGM10_04260), pyrF (NGM10_13025).

Pyrimidine deoxyribonucleotide biosynthesis, UDP => dTTP (module M00938, complete in this genome)
Step 1: UDP => dUDP. dUDP + Thioredoxin disulfide + H2O <=> Thioredoxin + UDP (R02018, EC 1.17.4.1). Catalysed by ribonucleoside-diphosphate reductase alpha chain: NGM10_13185, NGM10_16540; ribonucleoside-diphosphate reductase beta chain: NGM10_16545.
Step 2: dUDP <=> dUTP. ATP + dUDP <=> ADP + dUTP (R02331, EC 2.7.4.6). Catalysed by nucleoside-diphosphate kinase: ndk (NGM10_14625).
Step 3: dUTP => dUMP. dUTP + H2O <=> dUMP + Diphosphate (R02100, EC 3.6.1.23). Catalysed by dUTP diphosphatase: NGM10_07430.
Step 4: dUMP => dTMP. 5,10-Methylenetetrahydrofolate + dUMP + NADPH + H+ <=> Tetrahydrofolate + dTMP + NADP+ (R06613, EC 2.1.1.148). Catalysed by thymidylate synthase (FAD): thyX (NGM10_02135).
Step 5: dTMP => dTDP. ATP + dTMP <=> ADP + dTDP (R02094, EC 2.7.4.9). Catalysed by dTMP kinase: tmk (NGM10_11325).
Step 6: dTDP <=> dTTP. ATP + dTDP <=> ADP + dTTP (R02093, EC 2.7.4.6). Catalysed by nucleoside-diphosphate kinase: ndk.

Pyrimidine ribonucleotide biosynthesis, UMP => UDP/UTP,CDP/CTP (module M00052, complete in this genome)
Step 1: UMP <=> UDP. ATP + UMP <=> ADP + UDP (R00158, EC 2.7.4.22). Catalysed by uridylate kinase: pyrH (NGM10_10665).
Step 2: UDP <=> UTP. ATP + UDP <=> ADP + UTP (R00156, EC 2.7.4.6). Catalysed by nucleoside-diphosphate kinase: ndk.
Step 3: UTP => CTP. ATP + UTP + Ammonia <=> ADP + Orthophosphate + CTP (R00571, EC 6.3.4.2). Catalysed by CTP synthase: pyrG (NGM10_10995). Alternatively: ATP + UTP + L-Glutamine + H2O <=> ADP + Orthophosphate + CTP + L-Glutamate (R00573, EC 6.3.4.2). Catalysed by CTP synthase: pyrG.
Step 4: CTP <=> CDP. ATP + CDP <=> ADP + CTP (R00570, EC 2.7.4.6). Catalysed by nucleoside-diphosphate kinase: ndk.

Deoxyribonucleotide biosynthesis, ADP/GDP/CDP/UDP => dATP/dGTP/dCTP/dUTP (module M00053, complete in this genome)
Step 1: ADP => dADP. dADP + Thioredoxin disulfide + H2O <=> Thioredoxin + ADP (R02017, EC 1.17.4.1). Catalysed by ribonucleoside-diphosphate reductase alpha chain: NGM10_13185, NGM10_16540; ribonucleoside-diphosphate reductase beta chain: NGM10_16545.
Step 2: dADP => dATP. ATP + dADP <=> ADP + dATP (R01137, EC 2.7.4.6). Catalysed by nucleoside-diphosphate kinase: ndk.
Step 3: New starting compound: GDP => dGDP. dGDP + Thioredoxin disulfide + H2O <=> GDP + Thioredoxin (R02019, EC 1.17.4.1). Catalysed by ribonucleoside-diphosphate reductase alpha chain: NGM10_13185, NGM10_16540; ribonucleoside-diphosphate reductase beta chain: NGM10_16545.
Step 4: dGDP => dGTP. ATP + dGDP <=> ADP + dGTP (R01857, EC 2.7.4.6). Catalysed by nucleoside-diphosphate kinase: ndk.
Step 5: New starting compound: CDP => dCDP. dCDP + Thioredoxin disulfide + H2O <=> Thioredoxin + CDP (R02024, EC 1.17.4.1). Catalysed by ribonucleoside-diphosphate reductase alpha chain: NGM10_13185, NGM10_16540; ribonucleoside-diphosphate reductase beta chain: NGM10_16545.
Step 6: dCDP <=> dCTP. ATP + dCDP <=> ADP + dCTP (R02326, EC 2.7.4.6). Catalysed by nucleoside-diphosphate kinase: ndk.
Step 7: New starting compound: UDP => dUDP. Reaction R02018 (NGM10_13185, NGM10_16540, NGM10_16545), as in step 1 of module M00938.
Step 8: dUDP <=> dUTP. Reaction R02331 (ndk), as in step 2 of module M00938.

Pyrimidine degradation, uracil => beta-alanine, thymine => 3-aminoisobutanoate (module M00046, partly present)
Step 1: Uracil <=> 5,6-Dihydrouracil. Reaction R00978 or R00977. No gene is listed for this step.
Step 2: 5,6-Dihydrouracil <=> 3-Ureidopropionate. 5,6-Dihydrouracil + H2O <=> 3-Ureidopropionate (R02269, EC 3.5.2.2). Catalysed by dihydropyrimidinase: NGM10_16105.
Step 3: 3-Ureidopropionate => beta-Alanine. 3-Ureidopropionate + H2O <=> beta-Alanine + CO2 + Ammonia (R00905, EC 3.5.1.6). Catalysed by beta-ureidopropionase / N-carbamoyl-L-amino-acid hydrolase: NGM10_16835.
Step 4: New starting compound: Thymine <=> (R)-5,6-Dihydrothymine. Reaction R01415 or R11026. No gene is listed for this step.
Step 5: (R)-5,6-Dihydrothymine <=> (R)-3-Ureidoisobutyrate. (R)-5,6-Dihydrothymine + H2O <=> (R)-3-Ureidoisobutyrate (R03055, EC 3.5.2.2). Catalysed by dihydropyrimidinase: NGM10_16105.
Step 6: (R)-3-Ureidoisobutyrate => (R)-3-Amino-2-methylpropanoate. (R)-3-Ureidoisobutyrate + H2O <=> (R)-3-Amino-2-methylpropanoate + CO2 + Ammonia (R04666, EC 3.5.1.6). Catalysed by beta-ureidopropionase / N-carbamoyl-L-amino-acid hydrolase: NGM10_16835.

Further reactions
* Uracil => UMP. UMP + Diphosphate <=> Uracil + 5-Phospho-alpha-D-ribose 1-diphosphate (R00966, EC 2.4.2.9). Catalysed by uracil phosphoribosyltransferase: upp (NGM10_08885).
* UMP => Uridine. UMP + H2O <=> Uridine + Orthophosphate (R00963, EC 3.1.3.5). Catalysed by 5'/3'-nucleotidase: surE (NGM10_00305).
* Uridine => UMP. ATP + Uridine <=> ADP + UMP (R00964, EC 2.7.1.48). Catalysed by uridine kinase: udk (NGM10_00050).
* Uridine => UMP. UTP + Uridine <=> UDP + UMP (R00967). Catalysed by uridine kinase: udk.
* Uridine => UMP. GTP + Uridine <=> GDP + UMP (R00968, EC 2.7.1.48). Catalysed by uridine kinase: udk.
* Uridine => UMP. ITP + Uridine <=> IDP + UMP (R00970). Catalysed by uridine kinase: udk.
* Uridine <=> Uracil. Uridine + Orthophosphate <=> Uracil + alpha-D-Ribose 1-phosphate (R01876, EC 2.4.2.3). Catalysed by uridine phosphorylase: NGM10_03305.
* Uridine => UMP. dGTP + Uridine <=> dGDP + UMP (R01880). Catalysed by uridine kinase: udk.
* Uridine => UMP. dTTP + Uridine <=> dTDP + UMP (R02097). Catalysed by uridine kinase: udk.
* Uridine => UMP. dCTP + Uridine <=> dCDP + UMP (R02327). Catalysed by uridine kinase: udk.
* Uridine => UMP. dUTP + Uridine <=> dUDP + UMP (R02332). Catalysed by uridine kinase: udk.
* dUMP => dUDP. ATP + dUMP <=> ADP + dUDP (R02098, EC 2.7.4.9). Catalysed by dTMP kinase: tmk.
* dUMP => Deoxyuridine. dUMP + H2O <=> Deoxyuridine + Orthophosphate (R02102, EC 3.1.3.5). Catalysed by 5'/3'-nucleotidase: surE.
* Deoxyuridine => dUMP. ATP + Deoxyuridine <=> ADP + dUMP (R02099, EC 2.7.1.21). Catalysed by thymidine kinase: NGM10_14085.
* Deoxyuridine <=> Uracil. Deoxyuridine + Orthophosphate <=> Uracil + 2-Deoxy-D-ribose 1-phosphate (R02484, EC 2.4.2.3). Catalysed by uridine phosphorylase: NGM10_03305.
* dTMP => Thymidine. dTMP + H2O <=> Thymidine + Orthophosphate (R01569, EC 3.1.3.5). Catalysed by 5'/3'-nucleotidase: surE.
* Thymidine => dTMP. ATP + Thymidine <=> ADP + dTMP (R01567, EC 2.7.1.21). Catalysed by thymidine kinase: NGM10_14085.
* Cytidine => CMP. ATP + Cytidine <=> ADP + CMP (R00513, EC 2.7.1.48). Catalysed by uridine kinase: udk.
* CMP => Cytidine. CMP + H2O <=> Cytidine + Orthophosphate (R00511, EC 3.1.3.5). Catalysed by 5'/3'-nucleotidase: surE.
* Cytidine => CMP. UTP + Cytidine <=> UDP + CMP (R00516). Catalysed by uridine kinase: udk.
* CMP <=> CDP. ATP + CMP <=> ADP + CDP (R00512, EC 2.7.4.25). Catalysed by CMP/dCMP kinase: NGM10_12360.
* dCMP => Deoxycytidine. dCMP + H2O <=> Deoxycytidine + Orthophosphate (R01664, EC 3.1.3.5). Catalysed by 5'/3'-nucleotidase: surE.
* dCMP <=> dCDP. ATP + dCMP <=> ADP + dCDP (R01665, EC 2.7.4.25). Catalysed by CMP/dCMP kinase: NGM10_12360.
* 2'-Deoxy-5-hydroxymethylcytidine-5'-diphosphate => 2'-Deoxy-5-hydroxymethylcytidine-5'-triphosphate. 2'-Deoxy-5-hydroxymethylcytidine-5'-diphosphate + ATP <=> 2'-Deoxy-5-hydroxymethylcytidine-5'-triphosphate + ADP (R00139, EC 2.7.4.6). Catalysed by nucleoside-diphosphate kinase: ndk.
* Deoxycytidine => Deoxyuridine. Deoxycytidine + H2O <=> Deoxyuridine + Ammonia (R02485, EC 3.5.4.5). Catalysed by cytidine deaminase: cdd (NGM10_03310).
* dCTP => dUTP. dCTP + H2O <=> dUTP + Ammonia (R02325, EC 3.5.4.13). Catalysed by dCTP deaminase: dcd (NGM10_05410).
* Cytidine => CMP. GTP + Cytidine <=> GDP + CMP (R00517, EC 2.7.1.48). Catalysed by uridine kinase: udk.
* Cytidine => CMP. dATP + Cytidine <=> dADP + CMP (R01548). Catalysed by uridine kinase: udk.
* Cytidine => Uridine. Cytidine + H2O <=> Uridine + Ammonia (R01878, EC 3.5.4.5). Catalysed by cytidine deaminase: cdd.
* Cytidine => CMP. dGTP + Cytidine <=> dGDP + CMP (R02091). Catalysed by uridine kinase: udk.
* Cytidine => CMP. dCTP + Cytidine <=> dCDP + CMP (R02371). Catalysed by uridine kinase: udk.
* Cytidine => CMP. dUTP + Cytidine <=> dUDP + CMP (R02372). Catalysed by uridine kinase: udk.
* 2',3'-Cyclic UMP => 3'-UMP. 2',3'-Cyclic UMP + H2O <=> 3'-UMP (R03538, EC 3.1.4.16). Catalysed by 2',3'-cyclic-nucleotide 2'-phosphodiesterase / 3'-nucleotidase: NGM10_00260.
* 3'-UMP => Uridine. 3'-UMP + H2O <=> Uridine + Orthophosphate (R01877, EC 3.1.3.6). Catalysed by 2',3'-cyclic-nucleotide 2'-phosphodiesterase / 3'-nucleotidase: NGM10_00260; 5'/3'-nucleotidase: surE.
* 2',3'-Cyclic CMP => 3'-CMP. 2',3'-Cyclic CMP + H2O <=> 3'-CMP (R03929, EC 3.1.4.16). Catalysed by 2',3'-cyclic-nucleotide 2'-phosphodiesterase / 3'-nucleotidase: NGM10_00260.
* 3'-CMP => Cytidine. 3'-CMP + H2O <=> Cytidine + Orthophosphate (R02370, EC 3.1.3.6). Catalysed by 2',3'-cyclic-nucleotide 2'-phosphodiesterase / 3'-nucleotidase: NGM10_00260; 5'/3'-nucleotidase: surE.

Compounds on the reference map, across all species
UDP; DNA; RNA; CMP; CTP; L-Glutamine; UTP; Urea; beta-Alanine; UMP; Uracil; CDP; 5-Phospho-alpha-D-ribose 1-diphosphate; Carbamoyl phosphate; Thymine; Thymidine; 3-Oxopropanoate; dCMP; Orotate; Uridine; (S)-Dihydroorotate; dTDP; dTMP; dUMP; Cytosine; Malonate; 5,6-Dihydrouracil; N-Carbamoyl-L-aspartate; dCTP; dTTP; dUTP; Cytidine; Deoxyuridine; 2-Deoxy-D-ribose 1-phosphate; dCDP; Barbiturate; Deoxycytidine; 3',5'-Cyclic CMP; 3-Hydroxypropanoate; Orotidine 5'-phosphate; Pseudouridine 5'-phosphate; (R)-3-Amino-2-methylpropanoate; dUDP; 3'-UMP; Carbamate; Pseudouridine; Methylmalonate; 2',3'-Cyclic CMP; 2',3'-Cyclic UMP; 5-Methylcytosine; 3-Ureidopropionate; 5-Hydroxymethyldeoxycytidylate; 5-Methylbarbiturate; 3'-CMP; P1,P4-Bis(5'-uridyl) tetraphosphate; 2'-Deoxy-5-hydroxymethylcytidine-5'-diphosphate; 2'-Deoxy-5-hydroxymethylcytidine-5'-triphosphate; 3-Oxo-3-ureidopropanoate; (Z)-3-Ureidoacrylate peracid; (Z)-3-Peroxyaminoacrylate; Aminoacrylate; Ureidoacrylate; 3-Oxo-3-ureidoisobutyrate; (R)-5,6-Dihydrothymine; (R)-3-Ureidoisobutyrate; 3',5'-Cyclic UMP

Modules complete in this genome
* De novo pyrimidine biosynthesis, glutamine (+ PRPP) => UMP (M00051)
* Pyrimidine ribonucleotide biosynthesis, UMP => UDP/UTP,CDP/CTP (M00052)
* Deoxyribonucleotide biosynthesis, ADP/GDP/CDP/UDP => dATP/dGTP/dCTP/dUTP (M00053)
* Pyrimidine deoxyribonucleotide biosynthesis, UDP => dTTP (M00938)

Related pathways
* Pentose phosphate pathway; Arginine biosynthesis; Alanine, aspartate and glutamate metabolism; Valine, leucine and isoleucine degradation; beta-Alanine metabolism
